MapMan bin: Multi-process regulation > RAM (Regulation of Ace2 and Morphogenesis) signalling > protein kinase component (NDR)
Species: Triticum turgidum
Database: MapMan bin assignment (PLAZA 5.0)
Identifier: 27.12.1
Parent bin: Multi-process regulation > RAM (Regulation of Ace2 and Morphogenesis) signalling

Genes assigned to this bin (10):
TRITD3Av1G034550, TRITD1Av1G095430, TRITD1Av1G193330, TRITD1Bv1G100120, TRITD5Av1G022300, TRITD1Av1G056020, TRITD1Bv1G183480, TRITD5Bv1G022630, TRITD3Bv1G043650, TRITD1Bv1G064430
